7,8-dihydroneopterin triphosphate biosynthesis in Primorskyibacter sedentarius

Class: Cofactor biosynthesis. Proteins placed by automatic annotation (unreviewed entries).

Sub-pathway: 7,8-dihydroneopterin triphosphate from GTP
Step 1 of 1: GTP cyclohydrolase I (EC 3.5.4.16). Genes: folE2 (EDD52_101253, A0A4R3JNL1)
  GTP + H2O = 7,8-dihydroneopterin 3'-triphosphate + formate + H(+) [RHEA:17473]
